Generation of precursor metabolites and energy

Organism: Oryza minuta
Source: Plant Reactome R-OMI-2961031; GO: generation of precursor metabolites and energy (GO:0006091)

Inferred computationally, by protein orthology, from the curated rice pathway; names of forms and residue numbers follow that pathway's proteins.

Parent pathway: Metabolism and regulation
Contains the pathways:
- Mitochondrial pyruvate metabolism
- TCA cycle (plant)

Participating genes (sub-pathways included) (46): MiLcomp122139_c0_seq1, MiLcomp124158_c0_seq1, MiLcomp124158_c0_seq2, MiLcomp124158_c0_seq3, MiLcomp125968_c0_seq1, MiLcomp127484_c0_seq1, MiLcomp127484_c0_seq2, MiLcomp127805_c0_seq1, MiLcomp132785_c0_seq1, MiLcomp132882_c0_seq1, MiLcomp133050_c0_seq2, MiLcomp135082_c0_seq5, MiLcomp135082_c0_seq6, MiLcomp136118_c0_seq1, MiLcomp137376_c0_seq1, MiLcomp137493_c0_seq1, MiLcomp137493_c0_seq2, MiLcomp137707_c0_seq1, MiLcomp137849_c0_seq1, MiLcomp138119_c0_seq1, MiLcomp138957_c0_seq1, MiLcomp139184_c0_seq1, MiLcomp139184_c0_seq2, MiLcomp139605_c0_seq1, MiLcomp139863_c0_seq1, MiLcomp140250_c0_seq1, MiLcomp140342_c0_seq1, MiLcomp140763_c0_seq1, MiLcomp140763_c0_seq2, MiLcomp140889_c0_seq1, MiLcomp141186_c0_seq1, MiLcomp141186_c0_seq2, MiLcomp141186_c0_seq3, MiLcomp141186_c0_seq4, MiLcomp141186_c0_seq5, MiLcomp141186_c0_seq6, MiLcomp142670_c0_seq1, MiLcomp142670_c0_seq2, MiLcomp142670_c0_seq3, MiLcomp143010_c0_seq1, MiLcomp143704_c1_seq10, MiLcomp143704_c1_seq11, MiLcomp143704_c1_seq14, MiLcomp143704_c1_seq17, MiLcomp42340_c0_seq1, MiLcomp79209_c0_seq1